L-proline biosynthesis in Iningainema tapete BLCC-T55

Class: Amino-acid biosynthesis. Proteins placed by automatic annotation (unreviewed entries).

Sub-pathway: L-glutamate 5-semialdehyde from L-glutamate
Step 1 of 2: glutamate 5-kinase (EC 2.7.2.11). Genes: proB (ICL16_20355, A0A8J7C6I2)
  L-glutamate + ATP = L-glutamyl 5-phosphate + ADP [RHEA:14877]
Step 2 of 2: glutamate-5-semialdehyde dehydrogenase (EC 1.2.1.41). Genes: proA (ICL16_28600, A0A8J6XFT4), proA (ICL16_03555, A0A8J6XQ26)
  L-glutamate 5-semialdehyde + phosphate + NADP(+) = L-glutamyl 5-phosphate + NADPH + H(+) [RHEA:19541]

Sub-pathway: L-proline from L-glutamate 5-semialdehyde
Step 1 of 1: pyrroline-5-carboxylate reductase (EC 1.5.1.2). Genes: proC (ICL16_02840, A0A8J6XEQ0)
  L-proline + NADP(+) = (S)-1-pyrroline-5-carboxylate + NADPH + 2 H(+) [RHEA:14109]
  L-proline + NAD(+) = (S)-1-pyrroline-5-carboxylate + NADH + 2 H(+) [RHEA:14105]
